Methionine Metabolism in Acetitomaculum ruminis DSM 5522
Subsystem of EMBL GEMs Acetitomaculum ruminis DSM 5522, a genome-scale metabolic model of Acetitomaculum ruminis DSM 5522. It holds 15 reactions and 13 genes.
The model file names no subsystems; reactions are grouped by the subsystem or pathway that their identifiers have in BiGG, VMH, KEGG or MetaCyc, so a group may be only a fragment of its pathway.

1. Homoserine O trans acetylase (HSERTA), EC 2.3.1.31
   Acetyl-CoA + L-Homoserine ⇌ Coenzyme A + O Acetyl L homoserine  (cytosol)
   Genes: WP_092870274.1 or WP_092873465.1

2. O acetylhomoserine  thiol  lyase (AHSERL2), EC 2.5.1.49
   Hydrogen sulfide + O Acetyl L homoserine → Acetate + H+ + L-Homocysteine  (cytosol)
   Genes: WP_092873109.1 or WP_092873465.1 or WP_092874435.1

3. Adenosylhomocysteinase (AHCi), EC 3.3.1.1
   S-Adenosyl-L-homocysteine + H2O ⇌ Adenosine + L-Homocysteine  (cytosol)

4. Cystathionine beta synthase (CYSTS), EC 4.2.1.22
   L-Homocysteine + L-Serine → L-Cystathionine + H2O  (cytosol)

5. Cystathionine g lyase (CYSTGL), EC 4.4.1.1
   L-Cystathionine + H2O → 2-Oxobutanoate + L-Cysteine + Ammonium  (cytosol)
   Genes: WP_092872418.1

6. O-succinylhomoserine lyase (L-cysteine) (SHSL1), EC 2.5.1.48
   L-Cysteine + O-Succinyl-L-homoserine → L-Cystathionine + H+ + Succinate  (cytosol)
   Genes: WP_092873465.1

7. Cystathionine b-lyase (CYSTL), EC 4.4.1.8
   L-Cystathionine + H2O → L-Homocysteine + Ammonium + Pyruvate  (cytosol)
   Genes: WP_092870507.1

8. Methionine synthase (METS), EC 2.1.1.13
   5-Methyltetrahydrofolate + L-Homocysteine → H+ + L-Methionine + 5,6,7,8-Tetrahydrofolate  (cytosol)
   Genes: WP_092869847.1 or WP_092871653.1

9. Methionine adenosyltransferase (METAT), EC 2.5.1.6
   ATP + H2O + L-Methionine → S-Adenosyl-L-methionine + Phosphate + Diphosphate  (cytosol)
   Genes: WP_092870433.1

10. Cytosine 5 methyltransferase (CYTOM), EC 2.1.1.37
   S-Adenosyl-L-methionine + Cytosine ⇌ S-Adenosyl-L-homocysteine + H+ + 5-Methylcytosine  (cytosol)
   Genes: WP_092872209.1

11. S-adenosylhomocysteine nucleosidase (AHCYSNS), EC 3.2.2.9
   S-Adenosyl-L-homocysteine + H2O → Adenine + S-Ribosyl-L-homocysteine  (cytosol)
   Genes: WP_092870874.1 or WP_092871512.1

12. S-ribosylhomocysteine cleavage enzyme (RHCCE), EC 4.4.1.21
   S-Ribosyl-L-homocysteine → 4,5-dihydroxy-2,3-pentanedione + L-Homocysteine  (cytosol)
   Genes: WP_092874922.1

13. 4,5-dihydroxy-2,3-pentanedione cyclization (spontaneous) (DHPTDCs)
   4,5-dihydroxy-2,3-pentanedione → H2O + 4-hydroxy-5-methyl-3(2H)-furanone  (cytosol)
   Genes: none (spontaneous)

14. Homoserine O-succinyltransferase (HSST), EC 2.3.1.46
   L-Homoserine + Succinyl-CoA → Coenzyme A + O-Succinyl-L-homoserine  (cytosol)
   Genes: WP_092870274.1

15. O-succinylhomoserine lyase (H2S) (SHSL2r), EC 2.5.1.48
   Hydrogen sulfide + O-Succinyl-L-homoserine → H+ + L-Homocysteine + Succinate  (cytosol)
   Genes: WP_092873465.1

Genes: WP_092870874.1, WP_092871512.1, WP_092873109.1, WP_092873465.1, WP_092874435.1, WP_092872418.1, WP_092870507.1, WP_092872209.1, WP_092870274.1, WP_092870433.1, WP_092869847.1, WP_092871653.1, WP_092874922.1